One subsystem of Merdicola_faecigallinarum_corn_gapFilled_adapted (ParkinsonLab/Chicken_microbiome), a genome-scale metabolic model of Candidatus Merdicola faecigallinarum: 84 reactions and 6 genes.

reaction | equation | compartment | EC | gene rule | PMID
Butanoate:CoA ligase (AMP-forming) | ATP + CoA + Butyrate => PPi + H+ + AMP + Butyryl-CoA | cytosol | 6.2.1.3 | - | -
Palmitate:CoA ligase (AMP-forming) | ATP + CoA + Palmitate => PPi + H+ + AMP + Palmitoyl-CoA | cytosol | 6.2.1.3 | - | -
FACOAL140(ISO) | ATP + CoA + fa1 => PPi + AMP + fa1coa | cytosol | 6.2.1.3 | - | -
FACOAL150(anteiso) | ATP + CoA + fa4 => PPi + AMP + fa4coa | cytosol | 6.2.1.3 | - | -
FACOAL150(ISO) | ATP + CoA + fa3 => PPi + AMP + fa3coa | cytosol | 6.2.1.3 | - | -
FACOAL160(ISO) | ATP + CoA + fa6 => PPi + AMP + fa6coa | cytosol | 6.2.1.3 | - | -
FACOAL170(anteiso) | ATP + CoA + fa12 => PPi + AMP + fa12coa | cytosol | 6.2.1.3 | - | -
FACOAL170(ISO) | ATP + CoA + fa11 => PPi + AMP + fa11coa | cytosol | 6.2.1.3 | - | -
Dodecanoyl-[acyl-carrier protein]:malonyl-CoA C-acyltransferase(decarboxylating, oxoacyl- and enoyl-reducing) | H+ + NADH + (2E)-Dodecenoyl-[acp] => NAD + Dodecanoyl-ACP | cytosol | 1.3.1.9 | k141_206_7542_5905 or k141_244_18416_17664 or k141_244_8939_8175 | -
dodecanoyl-[acyl-carrier-protein]:malonyl-[acyl-carrier-protein] C-acyltransferase (decarboxylating) | H+ + Dodecanoyl-ACP + Malonyl-acyl-carrierprotein- => CO2 + 3-oxotetradecanoyl-acp + ACP | cytosol | 2.3.1.179, 2.3.1.41 | k141_206_7542_5905 or k141_244_18416_17664 or k141_244_17632_16409 or k141_244_20304_19378 | -
Dodecanoyl-[acyl-carrier-protein] hydrolase | H2O + Dodecanoyl-ACP => H+ + ACP + ddca | cytosol | 3.1.2.21 | k141_238_10986_13187 | -
acyl-coenzyme A ligase | ATP + CoA + ddca => PPi + H+ + AMP + Lauroyl-CoA | cytosol | 6.2.1.3 | - | -
(3R)-3-Hydroxybutanoyl-[acyl-carrier-protein] hydro-lyase | (R)-3-Hydroxybutanoyl-[acyl-carrier protein] => H2O + But-2-enoyl-[acyl-carrier protein] | cytosol | 4.2.1.59, 4.2.1.58, 4.2.1.60, 4.2.1.61 | - | -
Butyryl-[acyl-carrier protein]:malonyl-CoA C-acyltransferase(decarboxylating, oxoacyl- and enoyl-reducing) | H+ + NADH + But-2-enoyl-[acyl-carrier protein] => NAD + Butyryl-ACP | cytosol | 1.3.1.9 | k141_206_7542_5905 or k141_244_18416_17664 or k141_244_8939_8175 | -
butyryl-[acyl-carrier protein]:malonyl-[acyl-carrier-protein] C-acyltransferase (decarboxylating) | H+ + Butyryl-ACP + Malonyl-acyl-carrierprotein- => CO2 + 3-Oxohexanoyl-[acp] + ACP | cytosol | 2.3.1.179, 2.3.1.41 | k141_206_7542_5905 or k141_244_18416_17664 or k141_244_17632_16409 or k141_244_20304_19378 | -
3-hydroxyacyl-[acyl-carrier-protein] dehydratase (n-C4:0) | (R)-3-Hydroxyacyl-[acyl-carrier protein] <=> H2O + But-2-enoyl-[acyl-carrier protein] | cytosol | 4.2.1.59, 4.2.1.58, 4.2.1.60, 4.2.1.61 | - | -
(3R)-3-Hydroxybutanoyl-[acyl-carrier-protein] hydro-lyase | D-3-Hydroxyhexanoyl-[acp] <=> H2O + (2E)-Hexenoyl-[acp] | cytosol | 2.3.1.85, 2.3.1.86 | k141_206_7542_5905 or k141_244_18416_17664 | -
Hexanoyl-[acyl-carrier protein]:malonyl-CoA C-acyltransferase(decarboxylating, oxoacyl- and enoyl-reducing) | H+ + NADH + (2E)-Hexenoyl-[acp] => NAD + Hexanoyl-ACP | cytosol | 1.3.1.9 | k141_206_7542_5905 or k141_244_18416_17664 or k141_244_8939_8175 | -
hexanoyl-[acyl-carrier protein]:malonyl-[acyl-carrier-protein] C-acyltransferase (decarboxylating) | H+ + Hexanoyl-ACP + Malonyl-acyl-carrierprotein- => CO2 + 3-oxooctanoyl-acp + ACP | cytosol | 2.3.1.179, 2.3.1.41 | k141_206_7542_5905 or k141_244_18416_17664 or k141_244_17632_16409 or k141_244_20304_19378 | -
(3R)-3-Hydroxypalmitoyl-[acyl-carrier-protein] hydro-lyase | R-3-hydroxypalmitoyl-acyl-carrierprotein- <=> H2O + (2E)-Hexadecenoyl-[acp] | cytosol | 2.3.1.85, 2.3.1.86 | k141_206_7542_5905 or k141_244_18416_17664 | -
Hexadecanoyl-[acyl-carrier protein]:malonyl-CoA C-acyltransferase(decarboxylating, oxoacyl- and enoyl-reducing) | H+ + NADH + (2E)-Hexadecenoyl-[acp] => NAD + hexadecanoyl-acp | cytosol | 1.3.1.9 | k141_206_7542_5905 or k141_244_18416_17664 or k141_244_8939_8175 | -
trans hexadecenoyl-[acp] reductase | H+ + NADH + (2E)-Hexadecenoyl-[acp] => NAD + Palmitoyl-ACP | cytosol | 1.3.1.9 | k141_244_8939_8175 | -
3-oxoacyl-[acyl-carrier-protein] synthase (n-C18:0) | H+ + Malonyl-acyl-carrierprotein- + Palmitoyl-ACP => CO2 + ACP + 3-Oxooctadecanoyl-[acyl-carrier protein] | cytosol | 2.3.1.179, 2.3.1.41 | k141_244_17632_16409 | -
(3R)-3-Hydroxybutanoyl-[acyl-carrier-protein] hydro-lyase | (R)-3-Hydroxydecanoyl-[acyl-carrier protein] <=> H2O + (2E)-Decenoyl-[acp] | cytosol | 2.3.1.85, 2.3.1.86 | k141_206_7542_5905 or k141_244_18416_17664 | -
Decanoyl-[acyl-carrier protein]:malonyl-CoA C-acyltransferase(decarboxylating, oxoacyl- and enoyl-reducing) | H+ + NADH + (2E)-Decenoyl-[acp] => NAD + Decanoyl-ACP | cytosol | 1.3.1.9 | k141_206_7542_5905 or k141_244_18416_17664 or k141_244_8939_8175 | -
Decanoyl-[acyl-carrier protein]:malonyl-[acyl-carrier-protein] C-acyltransferase (decarboxylating) | H+ + Decanoyl-ACP + Malonyl-acyl-carrierprotein- => CO2 + 3-oxododecanoyl-acp + ACP | cytosol | 2.3.1.179, 2.3.1.41 | k141_206_7542_5905 or k141_244_18416_17664 or k141_244_17632_16409 or k141_244_20304_19378 | -
fatty-acyl-ACP hydrolase | H2O + Decanoyl-ACP => H+ + ACP + Decanoate | cytosol | 3.1.2.14 | - | -
fatty-acid--CoA ligase (decanoate), peroxisomal | ATP + CoA + Decanoate => PPi + H+ + AMP + Decanoyl-CoA | cytosol | 6.2.1.3 | - | -
(3R)-3-Hydroxybutanoyl-[acyl-carrier-protein] hydro-lyase | (R)-3-Hydroxyoctanoyl-[acyl-carrier protein] => H2O + (2E)-Octenoyl-[acp] | cytosol | 2.3.1.85, 2.3.1.86 | k141_206_7542_5905 or k141_244_18416_17664 | -
Octanoyl-[acyl-carrier protein]:malonyl-CoA C-acyltransferase(decarboxylating, oxoacyl- and enoyl-reducing) | H+ + NADH + (2E)-Octenoyl-[acp] => NAD + Octanoyl-ACP | cytosol | 1.3.1.9 | k141_206_7542_5905 or k141_244_18416_17664 or k141_244_8939_8175 | -
Octanoyl-[acyl-carrier protein]:malonyl-[acyl-carrier-protein] C-acyltransferase (decarboxylating) | H+ + Octanoyl-ACP + Malonyl-acyl-carrierprotein- => CO2 + 3-oxodecanoyl-acp + ACP | cytosol | 2.3.1.179, 2.3.1.41 | k141_206_7542_5905 or k141_244_18416_17664 or k141_244_17632_16409 or k141_244_20304_19378 | -
fatty-acyl-ACP hydrolase | H2O + Octanoyl-ACP => H+ + ACP + octanoate | cytosol | 3.1.2.14 | - | -
octanoyl-CoA ligase | ATP + CoA + octanoate => PPi + H+ + AMP + Octanoyl-CoA | cytosol | 6.2.1.3 | - | -
(3R)-3-Hydroxypalmitoyl-[acyl-carrier-protein] hydro-lyase | HMA <=> H2O + (2E)-Tetradecenoyl-[acp] | cytosol | 2.3.1.85, 2.3.1.86 | k141_206_7542_5905 or k141_244_18416_17664 | -
Tetradecanoyl-[acyl-carrier protein]:malonyl-CoA C-acyltransferase(decarboxylating, oxoacyl- and enoyl-reducing) | H+ + NADH + (2E)-Tetradecenoyl-[acp] => NAD + Myristoyl-ACP | cytosol | 1.3.1.9 | k141_206_7542_5905 or k141_244_18416_17664 or k141_244_8939_8175 | -
Tetradecanoyl-[acyl-carrier protein]:malonyl-[acyl-carrier-protein] C-acyltransferase (decarboxylating) | H+ + Myristoyl-ACP + Malonyl-acyl-carrierprotein- => CO2 + 3-oxohexadecanoyl-acp + ACP | cytosol | 2.3.1.179, 2.3.1.41 | k141_206_7542_5905 or k141_244_18416_17664 or k141_244_17632_16409 or k141_244_20304_19378 | -
fatty-acyl-ACP hydrolase | H2O + Myristoyl-ACP => H+ + ACP + Myristic acid | cytosol | 3.1.2.14 | - | -
acyl-coenzyme A ligase | ATP + CoA + Myristic acid => PPi + H+ + AMP + Myristoyl-CoA | cytosol | 6.2.1.3 | - | -
acyl-[acyl-carrier-protein]:NAD+ oxidoreductase | H+ + NADH + trans-2,3-Dehydroacyl-[acyl-carrier protein] => NAD + Acyl-[acyl-carrier protein] | cytosol | 1.3.1.9 | k141_244_8939_8175 | -
(3R)-3-Hydroxypalmitoyl-[acyl-carrier protein] hydro-lyase | R-3-hydroxypalmitoyl-acyl-carrierprotein- <=> H2O + 2-Hexadecenoyl-[acyl-carrier protein] | cytosol | 4.2.1.59, 4.2.1.58, 4.2.1.60, 4.2.1.61 | - | -
rxn07579 | H+ + NADH + (2E)-Octadecenoyl-[acp] => NAD + Stearoyl-[acyl-carrier protein] | cytosol | 1.3.1.9 | k141_244_8939_8175 | -
RXN-9548 | H2O + Stearoyl-[acyl-carrier protein] => H+ + ACP + ocdca | cytosol | 3.1.2.14 | - | -
acyl-coenzyme A ligase | ATP + CoA + ocdca => PPi + H+ + AMP + strcoa | cytosol | 6.2.1.3 | - | -
3-hydroxyacyl-[acyl-carrier-protein] dehydratase (n-C12:1) | (R)-3-hydroxy-cis-dodec-5-enoyl-[acyl-carrier protein] => H2O + trans-3-cis-5-dodecenoyl-[acyl-carrier protein] | cytosol | 4.2.1.59, 4.2.1.58, 4.2.1.60, 4.2.1.61 | - | -
enoyl-[acyl-carrier-protein] reductase (NADH) (n-C12:1) | H+ + NADH + trans-3-cis-5-dodecenoyl-[acyl-carrier protein] <=> NAD + cis-dodec-5-enoyl-[acyl-carrier protein] | cytosol | 1.3.1.9 | k141_244_8939_8175 | -
3-oxoacyl-[acyl-carrier-protein] synthase (n-C14:1) | H+ + Malonyl-acyl-carrierprotein- + cis-dodec-5-enoyl-[acyl-carrier protein] => CO2 + ACP + 3-oxo-cis-myristol-7-eoyl-[acyl-carrier protein] | cytosol | 2.3.1.179, 2.3.1.41 | k141_244_17632_16409 | -
3-hydroxyacyl-[acyl-carrier-protein] dehydratase (n-C14:1) | (R)-3-hydroxy-cis-myristol-7-eoyl-[acyl-carrier protein] => H2O + trans-3-cis-7-myristoleoyl-[acyl-carrier protein] | cytosol | 4.2.1.59, 4.2.1.58, 4.2.1.60, 4.2.1.61 | - | -
enoyl-[acyl-carrier-protein] reductase (NADH) (n-C14:1) | H+ + NADH + trans-3-cis-7-myristoleoyl-[acyl-carrier protein] <=> NAD + Tetradecenoyl-ACP | cytosol | 1.3.1.9 | k141_244_8939_8175 | -
3-oxoacyl-[acyl-carrier-protein] synthase (n-C16:1) | H+ + Malonyl-acyl-carrierprotein- + Tetradecenoyl-ACP => CO2 + ACP + 3-oxo-cis-palm-9-eoyl-[acyl-carrier protein] | cytosol | 2.3.1.179, 2.3.1.41 | k141_244_17632_16409 | -
3-hydroxyacyl-[acyl-carrier-protein] dehydratase (n-C16:1) | (R)-3-hydroxy-cis-palm-9-eoyl-[acyl-carrier protein] => H2O + trans-3-cis-9-palmitoleoyl-[acyl-carrier protein] | cytosol | 4.2.1.59, 4.2.1.58, 4.2.1.60, 4.2.1.61 | - | -
enoyl-[acyl-carrier-protein] reductase (NADH) (n-C16:1) | H+ + NADH + trans-3-cis-9-palmitoleoyl-[acyl-carrier protein] <=> NAD + Hexadecenoyl-ACP | cytosol | 1.3.1.9 | k141_244_8939_8175 | -
3-oxoacyl-[acyl-carrier-protein] synthase (n-C18:1) | H+ + Malonyl-acyl-carrierprotein- + Hexadecenoyl-ACP => CO2 + ACP + 3-oxo-cis-vacc-11-enoyl-[acyl-carrier protein] | cytosol | 2.3.1.179, 2.3.1.41 | k141_244_17632_16409 | -
3-hydroxyacyl-[acyl-carrier-protein] dehydratase (n-C18:0) | R-3-Hydroxyoctadecanoyl-acyl-carrierprotein- => H2O + trans-octadec-2-enoyl-[acyl-carrier protein] | cytosol | 4.2.1.59, 4.2.1.58, 4.2.1.60, 4.2.1.61 | - | -
3-hydroxyacyl-[acyl-carrier-protein] dehydratase (n-C18:1) | (R)-3-hydroxy-cis-vacc-11-enoyl-[acyl-carrier protein] => H2O + trans-3-cis-11-vacceoyl-[acyl-carrier protein] | cytosol | 4.2.1.59, 4.2.1.58, 4.2.1.60, 4.2.1.61 | - | -
enoyl-[acyl-carrier-protein] reductase (NADH) (n-C18:1) | H+ + NADH + trans-3-cis-11-vacceoyl-[acyl-carrier protein] <=> NAD + Octadecenoyl-ACP | cytosol | 1.3.1.9 | k141_244_8939_8175 | -
3-oxoacyl-[acyl-carrier-protein] synthase (n-C12:1) | H+ + Malonyl-acyl-carrierprotein- + cis-dec-3-enoyl-[acyl-carrier protein] => CO2 + ACP + 3-oxo-cis-dodec-5-enoyl-[acyl-carrier protein] | cytosol | 2.3.1.179, 2.3.1.41 | k141_244_17632_16409 | -
fatty-acid-CoA ligase (decanoate transport via vectoral Co-A coupling) | ATP [cytosol] + CoA [cytosol] + H+ [extracellular space] + Decanoate [extracellular space] => PPi [cytosol] + 2 H+ [cytosol] + AMP [cytosol] + Decanoyl-CoA [cytosol] | several | 6.2.1.3 | - | -
fatty-acid-CoA ligase (dodecanoate transport via vectoral Co-A coupling) | ATP [cytosol] + CoA [cytosol] + H+ [extracellular space] + ddca [extracellular space] => PPi [cytosol] + 2 H+ [cytosol] + AMP [cytosol] + Lauroyl-CoA [cytosol] | several | 6.2.1.3 | - | -
fatty-acid-CoA ligase (tetradecanoate transport via vectoral Co-A coupling) | ATP [cytosol] + CoA [cytosol] + H+ [extracellular space] + Myristic acid [extracellular space] => PPi [cytosol] + 2 H+ [cytosol] + AMP [cytosol] + Myristoyl-CoA [cytosol] | several | 6.2.1.3 | - | -
fatty-acid-CoA ligase (tetradecenoate transport via vectoral Co-A coupling) | ATP [cytosol] + CoA [cytosol] + H+ [extracellular space] + tetradecenoate [extracellular space] => PPi [cytosol] + H+ [cytosol] + AMP [cytosol] + Tetradecenoyl-CoA [cytosol] | several | 6.2.1.3 | - | -
fatty-acid-CoA ligase (hexadecanoate transport via vectoral Co-A coupling) | ATP [cytosol] + CoA [cytosol] + H+ [extracellular space] + Palmitate [extracellular space] => PPi [cytosol] + 2 H+ [cytosol] + AMP [cytosol] + Palmitoyl-CoA [cytosol] | several | 6.2.1.3 | - | -
fatty-acid-CoA ligase (hexadecenoate transport via vectoral Co-A coupling) | ATP [cytosol] + CoA [cytosol] + H+ [extracellular space] + hexadecenoate [extracellular space] => PPi [cytosol] + H+ [cytosol] + AMP [cytosol] + Hexadecenoyl-CoA [cytosol] | several | 6.2.1.3 | - | -
fatty-acid-CoA ligase (octadecanoate transport via vectoral Co-A coupling) | ATP [cytosol] + CoA [cytosol] + H+ [extracellular space] + ocdca [extracellular space] => PPi [cytosol] + 2 H+ [cytosol] + AMP [cytosol] + strcoa [cytosol] | several | 6.2.1.3 | - | -
fatty-acid-CoA ligase (octadecenoate transport via vectoral Co-A coupling) | ATP [cytosol] + CoA [cytosol] + H+ [extracellular space] + octadecenoate [extracellular space] => PPi [cytosol] + H+ [cytosol] + AMP [cytosol] + Octadecenoyl-CoA [cytosol] | several | 6.2.1.3 | - | -
fatty-acid-CoA ligase (hexanoate transport via vectoral Co-A coupling) | ATP [cytosol] + CoA [cytosol] + H+ [extracellular space] + Hexanoate [extracellular space] => PPi [cytosol] + 2 H+ [cytosol] + AMP [cytosol] + Hexanoyl-CoA [cytosol] | several | 6.2.1.3 | - | -
fatty-acid-CoA ligase (octanoate transport via vectoral Co-A coupling) | ATP [cytosol] + CoA [cytosol] + H+ [extracellular space] + octanoate [extracellular space] => PPi [cytosol] + 2 H+ [cytosol] + AMP [cytosol] + Octanoyl-CoA [cytosol] | several | 6.2.1.3 | - | -
fatty-acid--CoA ligase (octadecynoate) | ATP + CoA + octadecynoate => PPi + AMP + Octadecynoyl-CoA | cytosol | 6.2.1.3 | - | -
fatty-acyl-ACP hydrolase | H2O + Octadecanoyl-ACP => H+ + ACP + ocdca | cytosol | 3.1.2.14 | - | -
fatty-acid--CoA ligase (Iso-C16:1) | ATP + CoA + Fatty acid (Iso-C16:1) <=> PPi + H+ + AMP + Iso-C16:1 CoA | cytosol | 6.2.1.3 | - | -
fatty-acid--CoA ligase (anteiso-C17:1) | ATP + CoA + Fatty acid (Anteiso-C17:1) <=> PPi + H+ + AMP + Anteiso-C17:1 CoA | cytosol | 6.2.1.3 | - | -
fatty-acid--CoA ligase (Iso-C17:1) | ATP + CoA + Fatty acid (Iso-C17:1) <=> PPi + H+ + AMP + Iso-C17:1 CoA | cytosol | 6.2.1.3 | - | -
fatty-acid--CoA ligase (Iso-C14:0) | ATP + CoA + fa1 => PPi + AMP + Iso-C14:0 CoA | cytosol | 6.2.1.3 | - | -
fatty-acid--CoA ligase (anteiso-C15:0) | ATP + CoA + fa4 => PPi + AMP + Anteiso-C15:0 CoA | cytosol | 6.2.1.3 | - | -
fatty-acid--CoA ligase (Iso-C15:0) | ATP + CoA + fa3 => PPi + AMP + Iso-C15:0 CoA | cytosol | 6.2.1.3 | - | -
fatty-acid--CoA ligase (Iso-C16:0) | ATP + CoA + fa6 => PPi + AMP + Iso-C16:0 CoA | cytosol | 6.2.1.3 | - | -
fatty-acid--CoA ligase (Iso-C17:0) | ATP + CoA + fa11 => PPi + AMP + Iso-C17:0 CoA | cytosol | 6.2.1.3 | - | -
acyl coa transferase (c18:1(c9)) | ATP + CoA + Oleate => PPi + H+ + AMP + cis-octadec-9-enoyl-coa | cytosol | 6.2.1.3 | - | -
b-ketoacyl synthetase (Iso-C14:0) | 12 H+ + 8 NADPH + 4 Malonyl-acyl-carrierprotein- + Iso-C6:0 ACP => 4 H2O + 8 NADP + 4 CO2 + 4 ACP + Iso-C14:0 ACP | cytosol | 2.3.1.179, 2.3.1.41 | k141_244_17632_16409 | -
b-ketoacyl synthetase (Iso-C15:0) | 12 H+ + 8 NADPH + 4 Malonyl-acyl-carrierprotein- + Iso-C7:0 ACP => 4 H2O + 8 NADP + 4 CO2 + 4 ACP + iso-C15:0 ACP | cytosol | 2.3.1.179, 2.3.1.41 | k141_244_17632_16409 | -
b-ketoacyl synthetase (C15:0) | 15 H+ + 10 NADPH + 5 Malonyl-acyl-carrierprotein- + Fatty Acid (n-C5:0 ACP) => 5 H2O + 10 NADP + 5 CO2 + 5 ACP + pentadecanoyl-ACP (n-C15:0ACP) | cytosol | 2.3.1.179, 2.3.1.41 | k141_244_17632_16409 | -
b-ketoacyl synthetase (Iso-C16:0) | 15 H+ + 10 NADPH + 5 Malonyl-acyl-carrierprotein- + Iso-C6:0 ACP => 5 H2O + 10 NADP + 5 CO2 + 5 ACP + Iso-C16:0 ACP | cytosol | 2.3.1.179, 2.3.1.41 | k141_244_17632_16409 | -
b-ketoacyl synthetase (C17:0) | 18 H+ + 12 NADPH + 6 Malonyl-acyl-carrierprotein- + Fatty Acid (n-C5:0 ACP) => 6 H2O + 12 NADP + 6 CO2 + 6 ACP + heptadecanoyl-ACP (n-C17:0ACP) | cytosol | 2.3.1.179, 2.3.1.41 | k141_244_17632_16409 | -
MALONYL-ACPDECARBOX-RXN | H+ + Malonyl-acyl-carrierprotein- => CO2 + Acetyl-ACP | cytosol | 2.3.1.179, 2.3.1.41 | k141_244_17632_16409 | -
Acyl-[acyl-carrier-protein]:malonyl-[acyl-carrier-protein] C-acyltransferase (decarboxylating) | H+ + Malonyl-acyl-carrierprotein- + Acetyl-ACP => CO2 + Acetoacetyl-ACP + ACP | cytosol | 2.3.1.179, 2.3.1.41 | k141_206_7542_5905 or k141_244_18416_17664 or k141_244_17632_16409 or k141_244_20304_19378 | -

Genes: k141_206_7542_5905, k141_244_18416_17664, k141_244_8939_8175, k141_244_17632_16409, k141_244_20304_19378, k141_238_10986_13187

Subsystem: stearate biosynthesis II (bacteria and plants)